Streptococcus thermophilus 13498
================================

Carbohydrate-active enzymes of this genome, by CAZy family (locus or protein name [GenBank protein]).
Taxonomy ID: 1308
Lineage: cellular organisms; Bacteria; Bacillati; Bacillota; Bacilli; Lactobacillales; Streptococcaceae; Streptococcus
Glycoside Hydrolases (GH) in 12 proteins; GlycosylTransferases (GT) in 29 proteins; Carbohydrate Esterases (CE) in 1 proteins; Carbohydrate-Binding Modules (CBM) in 6 proteins

GH1 (1): IBB94_05075 (fragment) [QTA40694.1]
GH2 (1): IBB94_06600 [QTA40939.1]
GH13 (2): IBB94_07250 [QTA41043.1]; IBB94_06680 (fragment) [QTA40951.1]
GH23 (1): IBB94_03865 [QTA42033.1]
GH25 (1): IBB94_03610 [QTA41988.1]
GH32 (1): IBB94_08190 [QTA41201.1]
GH66 (1): IBB94_00980 (fragment) [QTA41552.1]
GH73 (3): IBB94_04350 [QTA42102.1]; IBB94_00750 [QTA41529.1]; IBB94_02655 [QTA41828.1]
GH77 (1): IBB94_04920 (MalQ) [QTA40673.1]
GT1 (2): IBB94_05145 (fragment) [QTA40705.1]; IBB94_05150 (fragment) [QTA40706.1]
GT2 (7): IBB94_06950 [QTA40995.1]; IBB94_05185 [QTA40708.1]; IBB94_06965 [QTA42235.1]; IBB94_05125 [QTA40702.1]; IBB94_06940 [QTA40993.1]; IBB94_06980 [QTA42236.1]; IBB94_06925 [QTA40990.1]
GT2+GT8 (1): IBB94_06505 [QTA40925.1]
GT4 (5): IBB94_07685 (fragment) [QTA41120.1]; IBB94_02965 [QTA42192.1]; IBB94_02265 (GtfA) [QTA41759.1]; IBB94_02970 [QTA41877.1]; IBB94_06945 [QTA40994.1]
GT8 (2): IBB94_02270 (GtfB) [QTA41760.1]; IBB94_07690 (fragment) [QTA41121.1]
GT28 (1): IBB94_03745 [QTA42012.1]
GT32 (1): IBB94_05140 [QTA40704.1]
GT35 (1): IBB94_04915 (GlgP) [QTA40672.1]
GT51 (3): IBB94_01320 [QTA41608.1]; IBB94_08835 [QTA41302.1]; IBB94_01245 [QTA41597.1]
GT101 (2): IBB94_05195 (fragment) [QTA42221.1]; IBB94_05190 (fragment) [QTA40709.1]
GT119 (2): IBB94_02605 [QTA41818.1]; IBB94_05780 [QTA40811.1]
GT125 (1): IBB94_05135 [QTA40703.1]
CE9 (1): IBB94_02675 (NagA) [QTA41830.1]
CBM41+CBM48 (1): IBB94_06685 (fragment) [QTA40952.1]
CBM50 (4): IBB94_09565 [QTA41424.1]; IBB94_02390 [QTA41779.1]; IBB94_01755 [QTA41682.1]; IBB94_03585 [QTA41983.1]